Pathway: Biosynthesis of enediyne antibiotics - Streptomyces albus
KEGG pathway sals01059
Organism: Streptomyces albus (Prokaryotes > Bacteria > Actinomycetota > Streptomyces)
Genes are placed on KEGG's reference pathway by orthology. The organism may not use every step.
Class: Metabolism > Metabolism of terpenoids and polyketides

Enediyne natural products are potent antitumor antibiotics produced by a variety of Actinomycetes. Enediyne has a unique structure consisting of three building blocks: aromatic, sugar and enediyne core. The enediyne core contains two acetylenic groups conjugated to a double bond in a 9- or 10-membered ring, and it is synthesized by an iterative type I polyketide synthase and other tailoring proteins. The 10-membered enediyne such as calicheamicin also contains an allylic trisulfide group, which acts as a trigger for diradical formation. This diagram shows the biosynthesis of C-1027, maduropeptin, neocarzinostatin, kedarcidin and calicheamicin. Some aromatic moieties are synthesized via iterative type I polyketide synthases, and others are derived from chorismate and aromatic amino acids such as tyrosine and azatyrosine. Finally, the aromatic and sugar building blocks are attached to the enediyne core by acyltransferases, condensation enzymes and glucosyltransferases.

## Reactions
* 2-Hydroxy-5-methyl-1-naphthoate => 2,7-Dihydroxy-5-methyl-1-naphthoate. 2-Hydroxy-5-methyl-1-naphthoate + 2 Reduced ferredoxin + 2 H+ + Oxygen <=> 2,7-Dihydroxy-5-methyl-1-naphthoate + 2 Oxidized ferredoxin + H2O (R10796, EC 1.14.15.31). Catalysed by 2-hydroxy-5-methyl-1-naphthoate 7-hydroxylase: SLNWT_4502, SLNWT_7122.
* (S)-beta-Tyrosyl-[pcp] => (S)-3-Chloro-beta-tyrosyl-[pcp]. (S)-beta-Tyrosyl-[pcp] + FADH2 + Cl- + Oxygen + H+ <=> (S)-3-Chloro-beta-tyrosyl-[pcp] + FAD + 2 H2O (R11368, EC 1.14.19.-). Catalysed by flavin reductase: SLNWT_2217, SLNWT_4939.
* (R)-2-Aza-beta-tyrosyl-[pcp] => (R)-2-Aza-3-chloro-beta-tyrosyl-[pcp]. (R)-2-Aza-beta-tyrosyl-[pcp] + FADH2 + Cl- + Oxygen + H+ <=> (R)-2-Aza-3-chloro-beta-tyrosyl-[pcp] + FAD + 2 H2O (R11393, EC 1.14.19.-). Catalysed by flavin reductase: SLNWT_2217, SLNWT_4939.
* D-Mannose 1-phosphate <=> NDP-D-mannose (R11429). Catalysed by NDP-mannose synthase: SLNWT_0804.
* NDP-D-mannose <=> NDP-4-oxo-6-deoxy-D-mannose (R11430). Catalysed by NDP-hexose 4,6-dehydratase: SLNWT_0803.
* NDP-2-amino-4-oxo-2,6-dideoxy-D-galactose <=> NDP-2-amino-2,6-dideoxy-D-galactose (R11433). Catalysed by NDP-hexose 4-ketoreductase: SLNWT_0675, SLNWT_0805, SLNWT_2131, SLNWT_7315.

## Other genes on the map
* SLNWT_0488: epoxide hydrolase [K21159]
